Flp/Tad pili in Leadbetterella byssophila DSM 17132

Genome GCF_000166395.1 (Bacteroidota); 1 of 12 orthologous groups present.

- TadD, Flp/Tad pilus assembly pilotin TadD, contains TPR repeats (COG5010): LBYS_RS06935 (WP_013408158.1, 563 aa)
Not found in this genome: CpaA (COG4960), CpaB (COG3745), CpaC (COG4964), CpaE (COG4963), CpaF (COG4962), Flp (COG3847), RcpB (COG6008), TadB (COG4965), TadC (COG2064), TadE (COG4961), TadF (COG6007)
